Phenylalanine metabolism - Metabacillus rhizosphaerae
KEGG pathway mrl00360
Organism: Metabacillus rhizosphaerae (Prokaryotes > Bacteria > Bacilli > Metabacillus)
Projected from a reference pathway through KEGG orthologs, so not all of it need apply to this organism.
Class: Metabolism > Amino acid metabolism

## Reactions
* 4-Hydroxy-2-oxopentanoate => Acetaldehyde. Acetaldehyde + Pyruvate <=> 4-Hydroxy-2-oxopentanoate (R00750, EC 4.1.3.39). Catalysed by 4-hydroxy 2-oxovalerate aldolase: WCV66_18095.
* (3S)-3-Hydroxyadipyl-CoA => 3-Oxoadipyl-CoA. (3S)-3-Hydroxyadipyl-CoA + NAD+ <=> 3-Oxoadipyl-CoA + NADH + H+ (R06941, EC 1.1.1.157). Catalysed by 3-hydroxybutyryl-CoA dehydrogenase: WCV66_04615.
* Phenylpyruvate <=> L-Phenylalanine. L-Phenylalanine + 2-Oxoglutarate <=> Phenylpyruvate + L-Glutamate (R00694, EC 2.6.1.9). Catalysed by histidinol-phosphate aminotransferase: hisC (WCV66_13440).
* D-Phenylalanine <=> Phenylpyruvate. D-Phenylalanine + 2-Oxoglutarate <=> Phenylpyruvate + D-Glutamate (R01582, EC 2.6.1.21). Catalysed by D-alanine transaminase: dat (WCV66_15765).
* 2-Phenylacetamide => Phenylacetic acid. 2-Phenylacetamide + H2O <=> Phenylacetic acid + Ammonia (R02540, EC 3.5.1.4). Catalysed by amidase: WCV66_26435.
